Organism: Dyadobacter luticola. Proteins placed by automatic annotation (unreviewed entries).

Member: ribonucleoside-diphosphate reductase (EC 1.17.4.1). Genes: FEN17_26360 (A0A5R9KQB1)
  a 2'-deoxyribonucleoside 5'-diphosphate + [thioredoxin]-disulfide + H2O = a ribonucleoside 5'-diphosphate + [thioredoxin]-dithiol [RHEA:23252]
Other members. Genes: FEN17_26250 (A0A5R9KQ31)

Pathway: DNA replication (genetic information processing) in Dyadobacter luticola.
